Glycine biosynthesis in Aureimonas flava

Class: Amino-acid biosynthesis. Proteins placed by automatic annotation (unreviewed entries).

Sub-pathway: glycine from L-serine
Step 1 of 1: glycine hydroxymethyltransferase (EC 2.1.2.1). Genes: glyA (D3218_02100, A0A3A1WNU4)
  (6R)-5,10-methylene-5,6,7,8-tetrahydrofolate + glycine + H2O = (6S)-5,6,7,8-tetrahydrofolate + L-serine [RHEA:15481]
